Organism: Chromohalobacter salexigens DSM 3043, genome GCF_000055785.1 (Gammaproteobacteria); 8 of 8 orthologous groups of one pathway present.

- PlsB, Glycerol-3-phosphate O-acyltransferase (COG2937; EC 2.3.1.15): CSAL_RS04395 (WP_043557968.1, 811 aa)
- PlsC, 1-acyl-sn-glycerol-3-phosphate acyltransferase (COG0204; EC 2.3.1.51): CSAL_RS02320 (WP_011505763.1, 251 aa), CSAL_RS09215 (WP_035413084.1, 295 aa), CSAL_RS11055 (WP_011507467.1, 392 aa), CSAL_RS15265 (WP_011508310.1, 629 aa)
- CdsA, CDP-diglyceride synthetase (COG0575; EC 2.7.7.41): CSAL_RS02940 (WP_043558931.1, 266 aa)
- Cls, Phosphatidylserine/phosphatidylglycerophosphate/cardiolipin synthase (COG1502; EC 2.7.8.8): CSAL_RS04400 (WP_011506165.1, 370 aa), CSAL_RS09320 (WP_011507133.1, 474 aa)
- Psd, Phosphatidylserine decarboxylase (COG0688; EC 4.1.1.65): CSAL_RS12815 (WP_043559561.1, 267 aa)
- PgsA, Phosphatidylglycerophosphate synthase (COG0558; EC 2.7.8.5): CSAL_RS06000 (WP_011506481.1, 250 aa), CSAL_RS06585 (WP_011506597.1, 214 aa), CSAL_RS10860 (WP_011507431.1, 182 aa)
- PgpA, Phosphatidylglycerophosphatase A (COG1267; EC 3.1.3.27): CSAL_RS13070 (WP_011507873.1, 157 aa)
- PgpB, Membrane-associated phospholipid phosphatase (COG0671; EC 3.1.3.27): CSAL_RS07840 (WP_011506837.1, 469 aa), CSAL_RS09200 (WP_011507114.1, 181 aa)

Pathway or system: Phospholipid biosynthesis.
